Path2Models BMID000000140771: Caprolactam degradation
Organism: Acinetobacter sp. (strain ADP1)
8 reactions and 13 genes.
The model assigns no subsystems; reactions are grouped by the KEGG pathway of their KEGG reaction, so a group may be only a fragment of its pathway. Arrows are two-way because the pipeline did not curate directions.

1. (S)-3-hydroxyacyl-CoA:NAD+ oxidoreductase (MNXR60328_i), EC 1.1.1.157, 1.1.1.35
   H(+) + NADH(2-) + 3-oxoadipyl-CoA(5-) <-> 3-hydroxyadipyl-CoA + NAD(+)  (intracellular)
   Genes: ACIAD_RS07785 or fadB or ACIAD_RS13500 or MetaCyc_GJVV_321_MONOMER or MetaCyc_GJVV_1480_MONOMER

2. (3S)-3-hydroxyacyl-CoA hydro-lyase (MNXR60329_i), EC 4.2.1.17
   H2O + 2,3-didehydroadipoyl-CoA <-> 3-hydroxyadipyl-CoA  (intracellular)
   Genes: ACIAD_RS07380 or fadB or ACIAD_RS13500

3. cyclohexanol:NAD+ oxidoreductase (MNXR6902_i), EC 1.1.1.1, 1.1.1.163, 1.1.1.243, 1.1.1.245, 1.1.1.90
   H(+) + NADH(2-) + cyclohexanone <-> cyclohexanol + NAD(+)  (intracellular)
   Genes: areB or ACIAD_RS07235

4. R06943 (MNXR60330_i), EC 1.3.99.-
   FAD + cis-3,4-dehydroadipyl-CoA <-> FADH2 + 2,3-didehydroadipoyl-CoA  (intracellular)
   Genes: ACIAD_RS07800

5. 6-oxohexanoate:NADP oxidoreductase (MNXR6968_i), EC 1.2.1.4, 1.2.1.63
   H2O + NADP(+) + 6-oxohexanoate <-> 2 H(+) + adipate(2-) + NADPH  (intracellular)
   Genes: ACIAD_RS00615

6. epsilon-Caprolactone lactonohydrolase (MNXR15422_i), EC 3.1.1.-, 3.1.1.17
   H2O + hexano-6-lactone <-> H(+) + 6-hydroxyhexanoate  (intracellular)
   Genes: ACIAD_RS12720

7. R06622 (MNXR16761_i), EC 1.14.13.22
   H2O + NADP(+) + 2-hydroxyhexano-6-lactone <-> H(+) + 2-hydroxycyclohexan-1-one + dioxygen + NADPH  (intracellular)
   Genes: ACIAD_RS10690 or ACIAD_RS14460

8. Cyclohexanone,NADPH:oxygen oxidoreductase (6-hydroxylating 1,2-lactonizing) (MNXR7505_i), EC 1.14.13.16, 1.14.13.22
   H2O + hexano-6-lactone + NADP(+) <-> H(+) + dioxygen + NADPH + cyclohexanone  (intracellular)
   Genes: ACIAD_RS10690 or ACIAD_RS14460

Genes: ACIAD_RS07380, fadB, ACIAD_RS13500, ACIAD_RS07785, MetaCyc_GJVV_321_MONOMER, MetaCyc_GJVV_1480_MONOMER, ACIAD_RS07800, ACIAD_RS00615, areB, ACIAD_RS07235, ACIAD_RS12720, ACIAD_RS10690, ACIAD_RS14460